EMBL GEMs Gordonia soli NBRC 108243: Membrane bioenergetics
Organism: Gordonia soli NBRC 108243
3 reactions and 1 gene.
The model file names no subsystems; reactions are grouped by the subsystem or pathway that their identifiers have in BiGG, VMH, KEGG or MetaCyc, so a group may be only a fragment of its pathway.

1. FMN reductase  NADPH dependent
   FMN + H+ + NADPH => NADP+ + Flavin mononucleotide reduced  (cytosol)

2. Menaquinol oxidase  71 protons
   2 H+ [cytosol] + 0.5 O2 [cytosol] + Menaquinol 7 [cytosol] => H2O [cytosol] + 2 H+ [extracellular space] + Menaquinone 7 [cytosol]

3. NADH dehydrogenase  Menaquinone 7  no proton
   H+ + NADH + Menaquinone 7 => NAD+ + Menaquinol 7  (cytosol)
   Genes: WP_007622979.1